MapMan bin: Amino acid metabolism > biosynthesis > aspartate family > aspartate-derived amino acids > methionine > S-methylmethionine cycle > methionine S-methyltransferase
Species: Helianthus annuus
Database: MapMan bin assignment (PLAZA 5.0)
Identifier: 4.1.2.2.6.3.2
Parent bin: Amino acid metabolism > biosynthesis > aspartate family > aspartate-derived amino acids > methionine > S-methylmethionine cycle

Genes assigned to this bin (2):
- HanXRQChr04g0109261
- HanXRQChr15g0469711
